One subsystem of Gut microbiome atlas model msp_0298, a genome-scale metabolic model of unclassified Christensenellaceae-Catabacteriaceae (metagenomic species pangenome msp_0298): 3 reactions.
The model file names no subsystems; reactions are grouped by the subsystem or pathway that their identifiers have in BiGG, VMH, KEGG or MetaCyc, so a group may be only a fragment of its pathway.

1. rxn00735, EC 1.1.1.85
   NADH + CO2 + 2-Oxobutyrate ⇌ NAD + D-erythro-3-Methylmalate  (cytosol)

2. L-Valine:pyruvate aminotransferase, EC 2.6.1.66
   Pyruvate + L-Valine ⇌ L-Alanine + 3-Methyl-2-oxobutanoate  (cytosol)

3. 3-Isopropylmalate:NAD+ oxidoreductase, EC 1.1.1.85
   NAD + 3-Isopropylmalate ⇌ NADH + H+ + 2-isopropyl-3-oxosuccinate  (cytosol)

Subsystem: Valine, leucine and isoleucine biosynthesis